Tricarboxylic acid cycle in Pseudonocardia oroxyli

Class: Carbohydrate metabolism. Proteins placed by automatic annotation (unreviewed entries).

Sub-pathway: (S)-malate from fumarate
Step 1 of 1: fumarate hydratase (EC 4.2.1.2). Genes: fumC (SAMN05216377_10838, A0A1G7QEI3)
  (S)-malate = fumarate + H2O [RHEA:12460]

Sub-pathway: isocitrate from oxaloacetate
Step 1 of 2: citrate synthase (unknown stereospecificity) (EC 2.3.3.16); citrate (Si)-synthase (EC 2.3.3.1). Genes: SAMN05216377_109109 (A0A1G7RR23)
  oxaloacetate + acetyl-CoA + H2O = citrate + CoA + H(+) [RHEA:16845]
Step 2 of 2: aconitate hydratase (EC 4.2.1.3). Genes: SAMN05216377_103112 (A0A1G7HTC4)
  citrate = D-threo-isocitrate [RHEA:10336]

Sub-pathway: succinyl-CoA from 2-oxoglutarate (dehydrogenase route)
Step 1 of 1: dihydrolipoyllysine-residue succinyltransferase (EC 2.3.1.61); oxoglutarate dehydrogenase (succinyl-transferring) (EC 1.2.4.2). Genes: SAMN05216377_106227 (A0A1G7NF27)
  N(6)-[(R)-dihydrolipoyl]-L-lysyl-[protein] + succinyl-CoA = N(6)-[(R)-S(8)-succinyldihydrolipoyl]-L-lysyl-[protein] + CoA [RHEA:15213]
  N(6)-[(R)-lipoyl]-L-lysyl-[protein] + 2-oxoglutarate + H(+) = N(6)-[(R)-S(8)-succinyldihydrolipoyl]-L-lysyl-[protein] + CO2 [RHEA:12188]

Sub-pathway: succinate from succinyl-CoA (ligase route)
Step 1 of 1: succinate--CoA ligase (ADP-forming) (EC 6.2.1.5); succinate--CoA ligase (GDP-forming) (EC 6.2.1.4). Genes: sucC (SAMN05216377_102440, A0A1G7GS16), sucD (SAMN05216377_102441, A0A1G7GS64)
  succinate + ATP + CoA = succinyl-CoA + ADP + phosphate [RHEA:17661]
  GTP + succinate + CoA = succinyl-CoA + GDP + phosphate [RHEA:22120]

Not placed at a step:
Other members. Genes: SAMN05216377_109106 (A0A1G7RS54)
